Glycine biosynthesis in Polaribacter irgensii 23-P

Class: Amino-acid biosynthesis. Proteins placed by automatic annotation (unreviewed entries).

Sub-pathway: glycine from L-serine
Step 1 of 1: glycine hydroxymethyltransferase (EC 2.1.2.1). Genes: glyA (PI23P_10220, A4C0Q3)
  (6R)-5,10-methylene-5,6,7,8-tetrahydrofolate + glycine + H2O = (6S)-5,6,7,8-tetrahydrofolate + L-serine [RHEA:15481]
